L-arabinan degradation in Flavobacterium akiainvivens

Class: Glycan metabolism. Proteins placed by automatic annotation (unreviewed entries).

Other members. Genes: AM493_10700 (A0A0M8MHP5), AM493_08600 (A0A0M9VHZ3)
